Glycine biosynthesis in Verticiella sediminum

Class: Amino-acid biosynthesis. Proteins placed by automatic annotation (unreviewed entries).

Sub-pathway: glycine from L-serine
Step 1 of 1: glycine hydroxymethyltransferase (EC 2.1.2.1). Genes: glyA (FOZ76_15645, A0A556AIY0), glyA (FOZ76_17080, A0A556AJP3)
  (6R)-5,10-methylene-5,6,7,8-tetrahydrofolate + glycine + H2O = (6S)-5,6,7,8-tetrahydrofolate + L-serine [RHEA:15481]
